Spermidine biosynthesis in Candidatus Thiothrix singaporensis

Class: Amine and polyamine biosynthesis. Proteins placed by automatic annotation (unreviewed entries).

Sub-pathway: spermidine from putrescine
Step 1 of 1: spermidine synthase (EC 2.5.1.16). Genes: speE (HZT40_19795, A0A7L6AWM1)
  S-adenosyl 3-(methylsulfanyl)propylamine + putrescine = S-methyl-5'-thioadenosine + spermidine + H(+) [RHEA:12721]
